Organism: Fulvimonas soli. Proteins placed by automatic annotation (unreviewed entries).

Sub-pathway: L-alanine and anthranilate from L-kynurenine
Step 1 of 1: kynureninase (EC 3.7.1.3). Genes: kynU (C7456_106171, A0A316I3D1)
  L-kynurenine + H2O = anthranilate + L-alanine + H(+) [RHEA:16813]
  3-hydroxy-L-kynurenine + H2O = 3-hydroxyanthranilate + L-alanine + H(+) [RHEA:25143]

Pathway: L-kynurenine degradation (amino-acid degradation) in Fulvimonas soli.
